Signaling by NOTCH

Organism: Rattus norvegicus
Source: Reactome R-RNO-157118; GO: Notch signaling pathway (GO:0007219)

Inferred computationally, by protein orthology, from the curated human pathway; names of forms and residue numbers follow that pathway's proteins.

Evidence (PubMed): 11112321, 14986688, 10221902, 10889061

Part of: Signaling Pathways
Contains the pathways:
- Pre-NOTCH Expression and Processing
- Signaling by NOTCH4
- Signaling by NOTCH1
- Signaling by NOTCH3

Participating genes (sub-pathways included) (30): A0A8I6A4D7, Adam10, Akt1, Aph1b, Ca14, Dll1, Dll4, Dtx2, Dtx4, Egf, Egfr, Elf3, Itch, Jag1, Jag2, Ncstn, Notch3, Prkci, Psen1, Psen2, Psenen, Q6MG89, Rps27a, Tmed2, Uba52, Ubb, Ubc, Wwp2, Ybx1, Ywhaz